CTP biosynthesis via de novo pathway in Chryseobacterium indologenes

Class: Pyrimidine metabolism. Proteins placed by automatic annotation (unreviewed entries).

Sub-pathway: UDP from UMP (UMPK route)
Step 1 of 1: UMP kinase (EC 2.7.4.22). Genes: pyrH (AOB46_11140, A0A0N1KSF0)
  UMP + ATP = UDP + ADP [RHEA:24400]

Sub-pathway: CTP from UDP
Step 2 of 2: CTP synthase (glutamine hydrolyzing) (EC 6.3.4.2). Genes: pyrG (AOB46_06765, A0A0N0ZVD3)
  UTP + L-glutamine + ATP + H2O = CTP + L-glutamate + ADP + phosphate + 2 H(+) [RHEA:26426]
  UTP + NH4(+) + ATP = CTP + ADP + phosphate + 2 H(+) [RHEA:16597]
  L-glutamine + H2O = L-glutamate + NH4(+) [RHEA:15889]
